A KEGG organism pathway
Organism: Metarhizium robertsii (Eukaryotes > Fungi > Ascomycetes > Sordariomycetes)
Derived from the reference map by orthology, which does not show that the pathway is active here.

[Reactions]
  (3S)-3-Hydroxyadipyl-CoA => 3-Oxoadipyl-CoA. (3S)-3-Hydroxyadipyl-CoA + NAD+ <=> 3-Oxoadipyl-CoA + NADH + H+ (R06941, EC 1.1.1.157). Catalysed by 3-hydroxybutyryl-CoA dehydrogenase: MAA_07857.
  Phenylacetic acid => 2-Hydroxyphenylacetate. Phenylacetic acid + [Reduced NADPH---hemoprotein reductase] + Oxygen <=> 2-Hydroxyphenylacetate + [Oxidized NADPH---hemoprotein reductase] + H2O (R05487, EC 1.14.14.54). Catalysed by phenylacetate 2-hydroxylase: MAA_10366.
  Phenylpyruvate <=> L-Phenylalanine. L-Phenylalanine + 2-Oxoglutarate <=> Phenylpyruvate + L-Glutamate (R00694, EC 2.6.1.1, 2.6.1.5, 2.6.1.57, 2.6.1.9). Catalysed by histidinol-phosphate aminotransferase: MAA_01617, MAA_05088; aromatic amino acid aminotransferase I / 2-aminoadipate transaminase: MAA_00168; aspartate aminotransferase, cytoplasmic: MAA_06467; aspartate aminotransferase, mitochondrial: MAA_02669.
  Phenylpyruvate => 2-Hydroxyphenylacetate. Phenylpyruvate + Oxygen <=> 2-Hydroxyphenylacetate + CO2 (R01372, EC 1.13.11.27). Catalysed by 4-hydroxyphenylpyruvate dioxygenase: MAA_04766.
  L-Phenylalanine => Phenylpyruvate. L-Phenylalanine + H2O + Oxygen <=> Phenylpyruvate + Ammonia + Hydrogen peroxide (R00689, EC 1.4.3.2). Catalysed by L-amino-acid oxidase: MAA_06632.
  2-Phenylacetamide => Phenylacetic acid. 2-Phenylacetamide + H2O <=> Phenylacetic acid + Ammonia (R02540, EC 3.5.1.4). Catalysed by amidase: MAA_01885, MAA_02887, MAA_04390, MAA_04627, MAA_07201, MAA_07489, MAA_08635, MAA_09596, MAA_09710, MAA_10303, MAA_10718, MAA_11532.
  L-Phenylalanine => trans-Cinnamate. L-Phenylalanine <=> trans-Cinnamate + Ammonia (R00697, EC 4.3.1.24). Catalysed by phenylalanine ammonia-lyase: MAA_05249, MAA_09147.
  L-Phenylalanine => 2-Phenylacetamide. L-Phenylalanine + Oxygen <=> 2-Phenylacetamide + CO2 (R00698, EC 1.11.1.21). Catalysed by catalase-peroxidase: MAA_09564.
  L-Phenylalanine => Phenethylamine. L-Phenylalanine <=> Phenethylamine + CO2 (R00699, EC 4.1.1.28). Catalysed by aromatic-L-amino-acid/L-tryptophan decarboxylase: MAA_01165.
  Phenethylamine <=> Phenylacetaldehyde. Phenethylamine + Oxygen + H2O <=> Phenylacetaldehyde + Ammonia + Hydrogen peroxide (R02613, EC 1.4.3.21, 1.4.3.4). Catalysed by monoamine oxidase: MAA_03753, MAA_08578, MAA_10281; primary-amine oxidase: MAA_05085, MAA_06882, MAA_06939, MAA_08459, MAA_09819, MAA_11450.

Name of this pathway: Phenylalanine metabolism - Metarhizium robertsii
KEGG pathway maj00360
Class: Metabolism > Amino acid metabolism
